One subsystem of AGORA2 Salmonella bongori BCW 1556, a genome-scale metabolic model of Salmonella bongori BCW 1556, version 2.01: 21 reactions and 15 genes.

1. Amylomaltase (maltotriose), EC 2.4.1.25
   Maltose + maltotriose -> D-glucose + Maltotetraose  (cytosol)
   Genes: AJK17_RS19450
   MetaNetX MNXR94163

2. beta-glucosidase (methyl-alpha-D-glucoside), EC 3.2.1.21
   Water + alpha-Methyl-D-glucoside <-> D-glucose + methanol  (cytosol)
   Genes: AJK17_RS00030
   MetaNetX MNXR94312

3. beta-glucosidase, EC 3.2.1.21
   Water + beta-Methylglucoside <-> D-glucose + methanol  (cytosol)
   Genes: AJK17_RS00030
   MetaNetX MNXR94313

4. Maltose phosphorylase, EC 2.4.1.8
   Maltose + hydrogenphosphate <-> beta D-Glucose 1-phosphate + D-glucose  (cytosol)
   Genes: AJK17_RS14760 and AJK17_RS14760
   MetaNetX MNXR93724

5. alpha,alpha-Trehalose:orthophosphate beta-D-glucosyltransferase, EC 2.4.1.64
   hydrogenphosphate + Trehalose <-> beta D-Glucose 1-phosphate + D-glucose  (cytosol)
   Genes: AJK17_RS14760 and AJK17_RS14760
   MetaNetX MNXR93767

6. Amylomaltase (maltotetraose), EC 2.4.1.25
   Maltose + Maltotetraose -> D-glucose + maltopentaose  (cytosol)
   Genes: AJK17_RS19450
   MetaNetX MNXR94164

7. Amylomaltase (maltopentaose), EC 2.4.1.25
   Maltose + maltopentaose -> D-glucose + Maltohexaose  (cytosol)
   Genes: AJK17_RS19450
   MetaNetX MNXR94165

8. Amylomaltase (maltohexaose), EC 2.4.1.25
   Maltose + Maltohexaose -> D-glucose + maltoheptaose  (cytosol)
   Genes: AJK17_RS19450
   MetaNetX MNXR94166

9. Maltodextrin phosphorylase (maltoheptaose), EC 2.4.1.1
   maltoheptaose + hydrogenphosphate <-> D-Glucose 1-phosphate + Maltohexaose  (cytosol)
   Genes: AJK17_RS19455
   MetaNetX MNXR39736

10. Maltodextrin phosphorylase (maltopentaose), EC 2.4.1.1
   maltopentaose + hydrogenphosphate <-> D-Glucose 1-phosphate + Maltotetraose  (cytosol)
   Genes: AJK17_RS19455
   MetaNetX MNXR83380

11. Maltodextrin phosphorylase (maltohexaose), EC 2.4.1.1
   Maltohexaose + hydrogenphosphate <-> D-Glucose 1-phosphate + maltopentaose  (cytosol)
   Genes: AJK17_RS19455
   MetaNetX MNXR39735

12. 1,4-beta-D-Glucan glucohydrolase, EC 3.2.1.21
   cellobiose + Water -> 2 D-glucose  (cytosol)
   Genes: AJK17_RS00030
   MetaNetX MNXR6106

13. glycogen synthase (ADPGlc), EC 2.4.1.21
   ADP alpha-D-glucoside(2-) -> ADP + Glycogen + proton  (cytosol)
   Genes: AJK17_RS19505
   MetaNetX MNXR80378

14. glycogen phosphorylase
   Glycogen + hydrogenphosphate -> D-Glucose 1-phosphate  (cytosol)
   Genes: AJK17_RS19455 or AJK17_RS19500
   MetaNetX MNXR93939

15. Alpha-Glucosidase, EC 3.2.1.20
   Water + Maltose -> 2 D-glucose  (cytosol)
   Genes: AJK17_RS17600 or AJK17_RS04265
   KEGG R00028; MetaNetX MNXR101350

16. maltose O-acetyltransferase, EC 2.3.1.79
   Acetyl-CoA + Maltose <-> Acetyl-maltose + Coenzyme A  (cytosol)
   Genes: AJK17_RS13715
   MetaNetX MNXR3392

17. UDPglucose Pyrophosphohydrolase, EC 3.6.1.45, 3.6.1.8, 3.6.1.9
   Water + UDPglucose -> D-Glucose 1-phosphate + 2 proton + UMP  (cytosol)
   Genes: AJK17_RS16500
   KEGG R00287; MetaNetX MNXR105070

18. trehalose-6-phosphate hydrolase, EC 3.2.1.93
   Water + alpha,alpha-Trehalose 6-phosphate -> D-Glucose 6-phosphate + D-glucose  (cytosol)
   Genes: AJK17_RS03750
   MetaNetX MNXR93690

19. alpha,alpha-trehalose-phosphate synthase (UDP-forming), EC 2.4.1.15
   D-Glucose 6-phosphate + UDPglucose -> proton + alpha,alpha-Trehalose 6-phosphate + UDP  (cytosol)
   Genes: AJK17_RS11470
   MetaNetX MNXR69996

20. trehalose-phosphatase, EC 3.1.3.12
   Water + alpha,alpha-Trehalose 6-phosphate -> hydrogenphosphate + Trehalose  (cytosol)
   Genes: AJK17_RS11475
   MetaNetX MNXR5121

21. Alpha, Alpha-Trehalase, EC 3.2.1.28
   Water + Trehalose -> 2 D-glucose  (cytosol)
   Genes: AJK17_RS06350 or AJK17_RS00880
   KEGG R06103; MetaNetX MNXR95163

Genes: AJK17_RS19450, AJK17_RS00030, AJK17_RS19455, AJK17_RS19500, AJK17_RS19505, AJK17_RS17600, AJK17_RS04265, AJK17_RS13715, AJK17_RS14760, AJK17_RS03750, AJK17_RS11475, AJK17_RS11470, AJK17_RS06350, AJK17_RS00880, AJK17_RS16500

Subsystem: Starch and sucrose metabolism